Glycine biosynthesis in Methylobacterium oryzihabitans

Class: Amino-acid biosynthesis. Proteins placed by automatic annotation (unreviewed entries).

Sub-pathway: glycine from L-serine
Step 1 of 1: glycine hydroxymethyltransferase (EC 2.1.2.1). Genes: glyA (EOE48_08585, A0A3S2XP00)
  (6R)-5,10-methylene-5,6,7,8-tetrahydrofolate + glycine + H2O = (6S)-5,6,7,8-tetrahydrofolate + L-serine [RHEA:15481]
